EMBL GEMs Actinomadura latina NBRC 106108: Citric Acid Cycle
Organism: Actinomadura latina NBRC 106108
12 reactions and 17 genes.
The model file names no subsystems; reactions are grouped by the subsystem or pathway that their identifiers have in BiGG, VMH, KEGG or MetaCyc, so a group may be only a fragment of its pathway.

1. Oxoglutarate dehydrogenase (dihydrolipoamide S-succinyltransferase), EC 2.3.1.61
   CoA + S Succinyldihydrolipoamide -> Succinyl-CoA + Dihydrolipoamide  (cytosol)
   Genes: WP_067631535.1

2. Succinyl-CoA synthetase (ADP-forming), EC 6.2.1.5
   ATP + CoA + Succinate <-> ADP + Phosphate + Succinyl-CoA  (cytosol)
   Genes: WP_067629612.1 and WP_067629614.1

3. Fumarase, EC 4.2.1.2
   Fumarate + H2O <-> L-Malate  (cytosol)
   Genes: WP_067632745.1 or WP_067632750.1

4. Malate dehydrogenase, EC 1.1.1.37
   L-Malate + NAD+ <-> H+ + NADH + Oxaloacetate  (cytosol)
   Genes: WP_067629659.1 or WP_067638481.1

5. Citrate synthase, EC 2.3.3.3
   Acetyl-CoA + H2O + Oxaloacetate -> Citrate + CoA + H+  (cytosol)
   Genes: WP_067638609.1 or WP_067640850.1 or WP_083946711.1

6. Aconitase, EC 4.2.1.3
   Citrate <-> Isocitrate  (cytosol)
   Genes: WP_067636008.1

7. Aconitase (half-reaction B, Isocitrate hydro-lyase), EC 4.2.1.3
   Cis-Aconitate + H2O <-> Isocitrate  (cytosol)
   Genes: WP_067639332.1

8. Isocitrate dehydrogenase (NADP), EC 1.1.1.42
   Isocitrate + NADP+ <-> 2-Oxoglutarate + CO2 + NADPH  (cytosol)
   Genes: WP_067629657.1

9. 2 oxoglutarate decarboxylase, EC 4.1.1.71
   2-Oxoglutarate + H+ -> CO2 + Succinic semialdehyde  (cytosol)
   Genes: WP_067640501.1 or WP_083946466.1

10. Aconitase (half-reaction A, Citrate hydro-lyase), EC 4.2.1.3
   Citrate <-> Cis-Aconitate + H2O  (cytosol)
   Genes: WP_067639332.1

11. Citrate lyase, EC 4.1.3.6
   Citrate -> Acetate + Oxaloacetate  (cytosol)
   Genes: WP_067638839.1

12. Succinate dehydrogenase, EC 1.3.5.1
   FADH2 + Fumarate -> FAD + Succinate  (cytosol)
   Genes: WP_067638715.1